Pentose phosphate pathway in Hydrocarboniphaga effusa AP103

Class: Carbohydrate degradation. Proteins placed by automatic annotation (unreviewed entries).

Sub-pathway: D-ribose 5-phosphate from D-ribulose 5-phosphate (non-oxidative stage)
Step 1 of 1: ribose-5-phosphate isomerase (EC 5.3.1.6). Genes: rpiA (WQQ_37320, I7ZA62)
  aldehydo-D-ribose 5-phosphate = D-ribulose 5-phosphate [RHEA:14657]

Sub-pathway: D-glyceraldehyde 3-phosphate and beta-D-fructose 6-phosphate from D-ribose 5-phosphate and D-xylulose 5-phosphate (non-oxidative stage)
Step 2 of 3: transaldolase (EC 2.2.1.2). Genes: tal (WQQ_05220, I8T8U1)
  D-sedoheptulose 7-phosphate + D-glyceraldehyde 3-phosphate = D-erythrose 4-phosphate + beta-D-fructose 6-phosphate [RHEA:17053]

Sub-pathway: D-ribulose 5-phosphate from D-glucose 6-phosphate (oxidative stage)
Step 1 of 3: glucose-6-phosphate dehydrogenase (NADP(+)) (EC 1.1.1.49); glucose-6-phosphate dehydrogenase [NAD(P)(+)] (EC 1.1.1.363). Genes: zwf (WQQ_22710, I7ZJM7), zwf (WQQ_45200, I8T2F2), zwf (WQQ_33700, I8T7Q3)
  D-glucose 6-phosphate + NADP(+) = 6-phospho-D-glucono-1,5-lactone + NADPH + H(+) [RHEA:15841]
Step 2 of 3: 6-phosphogluconolactonase (EC 3.1.1.31). Genes: pgl (WQQ_01020, I7ZEN6), pgl (WQQ_22700, I8TEK6)
  6-phospho-D-glucono-1,5-lactone + H2O = 6-phospho-D-gluconate + H(+) [RHEA:12556]
